Solute transport > carrier-mediated transport > APC superfamily > AAAP family > amino acid transporter (ANT)
Hordeum vulgare, MapMan bin assignment (PLAZA 5.0)

Identifier: 24.2.3.4.4
Parent bin: Solute transport > carrier-mediated transport > APC superfamily > AAAP family

Genes assigned to this bin (6):
Horvu_MOREX_2H01G409400, Horvu_MOREX_5H01G667100, Horvu_MOREX_2H01G584200, Horvu_MOREX_6H01G386000, Horvu_MOREX_5H01G297500, Horvu_MOREX_5H01G667200
